Path2Models BMID000000140786: Citrate cycle (TCA cycle)
Organism: Burkholderia phytofirmans (strain DSM 17436 / PsJN)
26 reactions and 59 genes.
The model assigns no subsystems; reactions are grouped by the KEGG pathway of their KEGG reaction, so a group may be only a fragment of its pathway. Arrows are two-way because the pipeline did not curate directions.

1. oxalosuccinate carboxy-lyase (2-oxoglutarate-forming), EC 1.1.1.41, 1.1.1.42, 4.1.1.-
   H(+) + oxalatosuccinate(3-) <-> CO(2) + 2-oxoglutarate  (intracellular)
   Genes: Bphyt_3169 or Bphyt_4080 or MetaCyc_GJEX_3214_MONOMER or MetaCyc_GJEX_4143_MONOMER
   KEGG R00268

2. R00621, EC 1.2.4.2
   2 H(+) + 2-oxoglutarate + Thiamine diphosphate <-> CO(2) + 3-Carboxy-1-hydroxypropyl-ThPP  (intracellular)
   Genes: Bphyt_1640 or Bphyt_2120 or Bphyt_1641 or Bphyt_1642 or Bphyt_2589
   KEGG R00621

3. R03316, EC 1.2.4.2
   [Dihydrolipoyllysine-residue succinyltransferase] S-succinyldihydrolipoyllysine + Thiamine diphosphate <-> 3-Carboxy-1-hydroxypropyl-ThPP + Enzyme N6-(lipoyl)lysine  (intracellular)
   Genes: Bphyt_1640 or Bphyt_2120 or Bphyt_1641 or Bphyt_1642 or Bphyt_2589
   KEGG R03316

4. R03270, EC 1.2.4.1
   H(+) + [Dihydrolipoyllysine-residue acetyltransferase] S-acetyldihydrolipoyllysine + Thiamine diphosphate <-> 2-Hydroxyethyl-ThPP + Enzyme N6-(lipoyl)lysine  (intracellular)
   Genes: Bphyt_2591 or Bphyt_3972 or Bphyt_5919 or Bphyt_5920 or Bphyt_1642 or Bphyt_2589 or Bphyt_2590 or Bphyt_5918
   KEGG R03270

5. pyruvate:thiamin diphosphate acetaldehydetransferase (decarboxylating), EC 1.2.4.1, 2.2.1.6, 4.1.1.1
   H(+) + H(+) + pyruvate + Thiamine diphosphate <-> CO(2) + 2-Hydroxyethyl-ThPP  (intracellular)
   Genes: Bphyt_2591 or Bphyt_3972 or Bphyt_5919 or Bphyt_5920 or Bphyt_1248 or Bphyt_1328 or Bphyt_1329 or Bphyt_2119 or Bphyt_3885 or Bphyt_6335 or Bphyt_1642 or Bphyt_2589 or Bphyt_2590 or Bphyt_5918 or MetaCyc_GJEX_3170_MONOMER or MetaCyc_GJEX_4035_MONOMER or MetaCyc_GJEX_2617_MONOMER or MetaCyc_GJEX_5992_MONOMER
   KEGG R00014

6. GTP:oxaloacetate carboxy-lyase (adding GTP;phosphoenolpyruvate-forming), EC 4.1.1.32
   H(+) + oxaloacetate + GTP <-> CO(2) + GDP(2-) + phosphoenolpyruvate  (intracellular)
   Genes: Bphyt_0304 or Bphyt_1068 or MetaCyc_GJEX_304_MONOMER
   KEGG R00431

7. ITP:oxaloacetate carboxy-lyase (adding ITP; phosphoenolpyruvate-forming), EC 4.1.1.32, 4.1.1.49
   H(+) + CO(2) + phosphoenolpyruvate + IDP <-> ITP(3-) + oxaloacetate  (intracellular)
   Genes: Bphyt_0304 or Bphyt_1068
   KEGG R00726

8. Succinate:CoA ligase (IDP-forming), EC 6.2.1.4
   H(+) + phosphate + IDP + succinyl-CoA(5-) <-> CoA + succinate(2-) + ITP(3-)  (intracellular)
   Genes: Bphyt_3291 or Bphyt_3292
   KEGG R00727

9. Succinate:CoA ligase (ADP-forming), EC 6.2.1.4, 6.2.1.5
   ADP + phosphate + succinyl-CoA(5-) <-> CoA + succinate(2-) + ATP  (intracellular)
   Genes: Bphyt_3291 or Bphyt_3292
   KEGG R00405

10. Succinate:CoA ligase (GDP-forming), EC 6.2.1.4
   H(+) + CoA + succinate(2-) + GTP <-> GDP(2-) + phosphate + succinyl-CoA(5-)  (intracellular)
   Genes: Bphyt_3291 or Bphyt_3292
   KEGG R00432

11. succinyl-CoA:enzyme N6-(dihydrolipoyl)lysine S-succinyltransferase, EC 2.3.1.61
   dihydrolipoylprotein + succinyl-CoA(5-) <-> CoA + [Dihydrolipoyllysine-residue succinyltransferase] S-succinyldihydrolipoyllysine  (intracellular)
   Genes: Bphyt_1641 or Bphyt_1640 or Bphyt_1642 or Bphyt_2120 or Bphyt_2589
   KEGG R02570

12. 2-oxoglutarate:ferredoxin oxidoreductase (decarboxylating), EC 1.2.7.3
   2 H(+) + CO(2) + 2 reduced ferredoxin + succinyl-CoA(5-) <-> CoA + 2 oxidized ferredoxin + 2-oxoglutarate  (intracellular)
   Genes: Bphyt_1640 or Bphyt_1641 or Bphyt_1642 or Bphyt_2120 or Bphyt_2589
   KEGG R01197

13. Isocitrate:NAD+ oxidoreductase (decarboxylating), EC 1.1.1.286, 1.1.1.41
   NAD(+) + isocitrate(3-) <-> NADH(2-) + CO(2) + 2-oxoglutarate  (intracellular)
   Genes: Bphyt_3169 or Bphyt_4080
   KEGG R00709

14. pyruvate:ferredoxin 2-oxidoreductase (CoA-acetylating), EC 1.2.7.-, 1.2.7.1
   H(+) + CO(2) + reduced ferredoxin + acetyl-CoA(4-) <-> CoA + oxidized ferredoxin + pyruvate  (intracellular)
   Genes: Bphyt_1642 or Bphyt_2589 or Bphyt_2590 or Bphyt_2591 or Bphyt_3972 or Bphyt_5918 or Bphyt_5919 or Bphyt_5920
   KEGG R01196

15. Pyruvate:carbon-dioxide ligase (ADP-forming), EC 6.4.1.1
   pyruvate + ATP + bicarbonate <-> H(+) + oxaloacetate + ADP + phosphate  (intracellular)
   Genes: MetaCyc_GJEX_3473_MONOMER
   KEGG R00344

16. acetyl-CoA:oxaloacetate C-acetyltransferase (thioester-hydrolysing), EC 2.3.3.1, 2.3.3.3, 4.1.3.7
   H2O + acetyl-CoA(4-) + oxaloacetate <-> H(+) + CoA + citrate  (intracellular)
   Genes: Bphyt_3184 or Bphyt_4013 or Bphyt_4213 or Bphyt_5525 or Bphyt_6851 or Bphyt_0618 or Bphyt_6600 or Bphyt_6859 or MetaCyc_GJEX_4076_MONOMER or MetaCyc_GJEX_4276_MONOMER or MetaCyc_GJEX_3229_MONOMER or MetaCyc_GJEX_5598_MONOMER or MetaCyc_GJEX_6928_MONOMER
   KEGG R00351

17. citrate hydro-lyase (cis-aconitate-forming), EC 4.2.1.3, 4.2.1.4
   H2O + cis-aconitate(3-) <-> citrate  (intracellular)
   Genes: Bphyt_2047 or Bphyt_6080 or Bphyt_6863 or MetaCyc_GJEX_6940_MONOMER or MetaCyc_GJEX_2067_MONOMER or MetaCyc_GJEX_6152_MONOMER
   KEGG R01325

18. acetyl-CoA:oxaloacetate C-acetyltransferase [(pro-S)-carboxymethyl-forming, ADP-phosphorylating], EC 2.3.3.8, 4.1.3.6
   CoA + citrate + ATP <-> acetyl-CoA(4-) + oxaloacetate + ADP + phosphate  (intracellular)
   Genes: Bphyt_3184 or Bphyt_4013 or Bphyt_4213 or Bphyt_5525 or Bphyt_6851 or Bphyt_0618 or Bphyt_6600 or Bphyt_6859
   KEGG R00352

19. acetyl-CoA:enzyme N6-(dihydrolipoyl)lysine S-acetyltransferase, EC 2.3.1.12
   dihydrolipoylprotein + acetyl-CoA(4-) <-> CoA + [Dihydrolipoyllysine-residue acetyltransferase] S-acetyldihydrolipoyllysine  (intracellular)
   Genes: Bphyt_2590 or Bphyt_5918 or Bphyt_1642 or Bphyt_2589 or Bphyt_2591 or Bphyt_3972 or Bphyt_5919 or Bphyt_5920
   KEGG R02569

20. (S)-malate:NAD+ oxidoreductase, EC 1.1.1.299, 1.1.1.37, 1.1.1.38
   H(+) + NADH(2-) + oxaloacetate <-> NAD(+) + (S)-malate  (intracellular)
   Genes: Bphyt_6858 or MetaCyc_GJEX_2451_MONOMER
   KEGG R00342

21. (S)-malate hydro-lyase (fumarate-forming), EC 4.2.1.2
   H2O + fumarate(2-) <-> (S)-malate  (intracellular)
   Genes: Bphyt_1413 or Bphyt_2947 or MetaCyc_GJEX_2985_MONOMER
   KEGG R01082

22. enzyme N6-(dihydrolipoyl)lysine:NAD+ oxidoreductase, EC 1.8.1.4
   H(+) + NADH(2-) + Enzyme N6-(lipoyl)lysine <-> dihydrolipoylprotein + NAD(+)  (intracellular)
   Genes: Bphyt_1642 or Bphyt_2589 or Bphyt_1640 or Bphyt_1641 or Bphyt_2120 or Bphyt_2590 or Bphyt_2591 or Bphyt_3972 or Bphyt_5918 or Bphyt_5919 or Bphyt_5920
   KEGG R07618

23. ATP:oxaloacetate carboxy-lyase (transphosphorylating;phosphoenolpyruvate-forming), EC 4.1.1.49
   CO(2) + ADP + phosphoenolpyruvate <-> ATP + oxaloacetate  (intracellular)
   Genes: Bphyt_0304 or Bphyt_1068
   KEGG R00341

24. Succinate:ubiquinone oxidoreductase, EC 1.3.5.1
   succinate(2-) + Ubiquinone <-> Ubiquinol + fumarate(2-)  (intracellular)
   Genes: Bphyt_6853 or Bphyt_6854 or Bphyt_6855 or Bphyt_6856
   KEGG R02164

25. Isocitrate:NADP+ oxidoreductase, EC 1.1.1.42
   H(+) + oxalatosuccinate(3-) + NADPH <-> NADP(+) + isocitrate(3-)  (intracellular)
   Genes: Bphyt_3169 or Bphyt_4080
   KEGG R01899

26. isocitrate hydro-lyase (cis-aconitate-forming), EC 4.2.1.3
   H2O + cis-aconitate(3-) <-> isocitrate(3-)  (intracellular)
   Genes: Bphyt_2047 or Bphyt_6080 or Bphyt_6863
   KEGG R01900

Genes: Bphyt_2591, Bphyt_3972, Bphyt_5919, Bphyt_5920, Bphyt_1248, Bphyt_1328, Bphyt_1329, Bphyt_2119, Bphyt_3885, Bphyt_6335, Bphyt_1642, Bphyt_2589, Bphyt_2590, Bphyt_5918, MetaCyc_GJEX_3170_MONOMER, MetaCyc_GJEX_4035_MONOMER, MetaCyc_GJEX_2617_MONOMER, MetaCyc_GJEX_5992_MONOMER, Bphyt_1640, Bphyt_1641, Bphyt_2120, Bphyt_0304, Bphyt_1068, MetaCyc_GJEX_304_MONOMER, Bphyt_3291, Bphyt_3292, Bphyt_3169, Bphyt_4080, MetaCyc_GJEX_3214_MONOMER, MetaCyc_GJEX_4143_MONOMER, Bphyt_1413, Bphyt_2947, MetaCyc_GJEX_2985_MONOMER, Bphyt_2047, Bphyt_6080, Bphyt_6863, MetaCyc_GJEX_6940_MONOMER, MetaCyc_GJEX_2067_MONOMER, MetaCyc_GJEX_6152_MONOMER, Bphyt_3184, Bphyt_4013, Bphyt_4213, Bphyt_5525, Bphyt_6851, Bphyt_0618, Bphyt_6600, Bphyt_6859, MetaCyc_GJEX_4076_MONOMER, MetaCyc_GJEX_4276_MONOMER, MetaCyc_GJEX_3229_MONOMER, MetaCyc_GJEX_5598_MONOMER, MetaCyc_GJEX_6928_MONOMER, Bphyt_6858, MetaCyc_GJEX_2451_MONOMER, Bphyt_6853, Bphyt_6854, Bphyt_6855, Bphyt_6856, MetaCyc_GJEX_3473_MONOMER